# Lus10028244.g targets (part 1 of 2)

Organism: Linum usitatissimum
Source: PlantRegMap

Targets with a motif in a conserved element (2096):
Lus10000298.g, Lus10000312.g, Lus10000342.g, Lus10000374.g, Lus10000381.g, Lus10000390.g, Lus10000404.g, Lus10000439.g, Lus10000470.g, Lus10000532.g, Lus10000538.g, Lus10000542.g, Lus10000547.g, Lus10000573.g, Lus10000575.g, Lus10000644.g, Lus10000692.g, Lus10000701.g, Lus10000707.g, Lus10000730.g, Lus10000734.g, Lus10000735.g, Lus10000751.g, Lus10000755.g, Lus10000780.g,
Lus10000783.g, Lus10000844.g, Lus10000845.g, Lus10000853.g, Lus10000872.g, Lus10000929.g, Lus10000944.g, Lus10000945.g, Lus10000953.g, Lus10000963.g, Lus10000964.g, Lus10000965.g, Lus10000973.g, Lus10000985.g, Lus10000989.g, Lus10001003.g, Lus10001251.g, Lus10001267.g, Lus10001312.g, Lus10001331.g, Lus10001333.g, Lus10001355.g, Lus10001392.g, Lus10001403.g, Lus10001413.g,
Lus10001414.g, Lus10001461.g, Lus10001478.g, Lus10001498.g, Lus10001503.g, Lus10001517.g, Lus10001542.g, Lus10001545.g, Lus10001557.g, Lus10001568.g, Lus10001575.g, Lus10001576.g, Lus10001601.g, Lus10001604.g, Lus10001632.g, Lus10001642.g, Lus10001656.g, Lus10001657.g, Lus10001663.g, Lus10001674.g, Lus10001681.g, Lus10001743.g, Lus10001766.g, Lus10001782.g, Lus10001818.g,
Lus10001907.g, Lus10001913.g, Lus10001970.g, Lus10001977.g, Lus10002000.g, Lus10002021.g, Lus10002031.g, Lus10002083.g, Lus10002089.g, Lus10002116.g, Lus10002133.g, Lus10002149.g, Lus10002177.g, Lus10002185.g, Lus10002253.g, Lus10002281.g, Lus10002297.g, Lus10002314.g, Lus10002380.g, Lus10002468.g, Lus10002469.g, Lus10002483.g, Lus10002498.g, Lus10002515.g, Lus10002535.g,
Lus10002569.g, Lus10002640.g, Lus10002700.g, Lus10002718.g, Lus10002733.g, Lus10002785.g, Lus10002787.g, Lus10002810.g, Lus10002835.g, Lus10002851.g, Lus10002878.g, Lus10002905.g, Lus10002921.g, Lus10002925.g, Lus10002938.g, Lus10002963.g, Lus10002985.g, Lus10003027.g, Lus10003046.g, Lus10003098.g, Lus10003139.g, Lus10003145.g, Lus10003146.g, Lus10003157.g, Lus10003244.g,
Lus10003246.g, Lus10003253.g, Lus10003254.g, Lus10003328.g, Lus10003398.g, Lus10003416.g, Lus10003469.g, Lus10003513.g, Lus10003524.g, Lus10003528.g, Lus10003554.g, Lus10003570.g, Lus10003598.g, Lus10003604.g, Lus10003620.g, Lus10003627.g, Lus10003637.g, Lus10003657.g, Lus10003675.g, Lus10003690.g, Lus10003741.g, Lus10003788.g, Lus10003824.g, Lus10003854.g, Lus10003872.g,
Lus10003914.g, Lus10003992.g, Lus10003999.g, Lus10004000.g, Lus10004009.g, Lus10004098.g, Lus10004199.g, Lus10004200.g, Lus10004209.g, Lus10004229.g, Lus10004230.g, Lus10004246.g, Lus10004251.g, Lus10004266.g, Lus10004276.g, Lus10004325.g, Lus10004326.g, Lus10004357.g, Lus10004358.g, Lus10004393.g, Lus10004412.g, Lus10004413.g, Lus10004419.g, Lus10004465.g, Lus10004475.g,
Lus10004487.g, Lus10004502.g, Lus10004538.g, Lus10004541.g, Lus10004600.g, Lus10004604.g, Lus10004736.g, Lus10004743.g, Lus10004760.g, Lus10004772.g, Lus10004796.g, Lus10004918.g, Lus10004949.g, Lus10004974.g, Lus10005006.g, Lus10005007.g, Lus10005055.g, Lus10005056.g, Lus10005061.g, Lus10005063.g, Lus10005114.g, Lus10005161.g, Lus10005162.g, Lus10005169.g, Lus10005185.g,
Lus10005216.g, Lus10005222.g, Lus10005228.g, Lus10005231.g, Lus10005255.g, Lus10005261.g, Lus10005290.g, Lus10005303.g, Lus10005324.g, Lus10005344.g, Lus10005346.g, Lus10005352.g, Lus10005365.g, Lus10005377.g, Lus10005379.g, Lus10005390.g, Lus10005419.g, Lus10005447.g, Lus10005448.g, Lus10005459.g, Lus10005518.g, Lus10005549.g, Lus10005557.g, Lus10005707.g, Lus10005721.g,
Lus10005778.g, Lus10005814.g, Lus10005818.g, Lus10005880.g, Lus10005892.g, Lus10005896.g, Lus10005898.g, Lus10005926.g, Lus10005992.g, Lus10005999.g, Lus10006048.g, Lus10006069.g, Lus10006087.g, Lus10006123.g, Lus10006129.g, Lus10006224.g, Lus10006237.g, Lus10006305.g, Lus10006349.g, Lus10006404.g, Lus10006416.g, Lus10006454.g, Lus10006466.g, Lus10006467.g, Lus10006469.g,
Lus10006479.g, Lus10006488.g, Lus10006516.g, Lus10006597.g, Lus10006598.g, Lus10006604.g, Lus10006645.g, Lus10006664.g, Lus10006684.g, Lus10006694.g, Lus10006739.g, Lus10006817.g, Lus10006844.g, Lus10006871.g, Lus10006888.g, Lus10006955.g, Lus10006967.g, Lus10006968.g, Lus10007003.g, Lus10007019.g, Lus10007020.g, Lus10007064.g, Lus10007074.g, Lus10007103.g, Lus10007130.g,
Lus10007147.g, Lus10007189.g, Lus10007218.g, Lus10007229.g, Lus10007248.g, Lus10007264.g, Lus10007273.g, Lus10007294.g, Lus10007305.g, Lus10007319.g, Lus10007358.g, Lus10007385.g, Lus10007433.g, Lus10007478.g, Lus10007487.g, Lus10007491.g, Lus10007492.g, Lus10007544.g, Lus10007577.g, Lus10007578.g, Lus10007620.g, Lus10007679.g, Lus10007726.g, Lus10007798.g, Lus10007839.g,
Lus10007865.g, Lus10007878.g, Lus10007901.g, Lus10007919.g, Lus10007940.g, Lus10007955.g, Lus10007976.g, Lus10007983.g, Lus10007999.g, Lus10008028.g, Lus10008066.g, Lus10008076.g, Lus10008083.g, Lus10008089.g, Lus10008101.g, Lus10008114.g, Lus10008130.g, Lus10008166.g, Lus10008170.g, Lus10008177.g, Lus10008189.g, Lus10008190.g, Lus10008197.g, Lus10008216.g, Lus10008221.g,
Lus10008231.g, Lus10008238.g, Lus10008262.g, Lus10008278.g, Lus10008287.g, Lus10008294.g, Lus10008295.g, Lus10008303.g, Lus10008305.g, Lus10008344.g, Lus10008351.g, Lus10008369.g, Lus10008380.g, Lus10008417.g, Lus10008451.g, Lus10008452.g, Lus10008477.g, Lus10008478.g, Lus10008488.g, Lus10008504.g, Lus10008505.g, Lus10008506.g, Lus10008520.g, Lus10008572.g, Lus10008575.g,
Lus10008595.g, Lus10008606.g, Lus10008615.g, Lus10008621.g, Lus10008624.g, Lus10008629.g, Lus10008652.g, Lus10008663.g, Lus10008688.g, Lus10008737.g, Lus10008739.g, Lus10008771.g, Lus10008808.g, Lus10008811.g, Lus10008822.g, Lus10008834.g, Lus10008839.g, Lus10008845.g, Lus10008846.g, Lus10008899.g, Lus10008952.g, Lus10008988.g, Lus10008997.g, Lus10009022.g, Lus10009041.g,
Lus10009051.g, Lus10009149.g, Lus10009184.g, Lus10009265.g, Lus10009270.g, Lus10009283.g, Lus10009286.g, Lus10009301.g, Lus10009304.g, Lus10009309.g, Lus10009312.g, Lus10009318.g, Lus10009339.g, Lus10009360.g, Lus10009364.g, Lus10009373.g, Lus10009374.g, Lus10009389.g, Lus10009390.g, Lus10009401.g, Lus10009402.g, Lus10009521.g, Lus10009531.g, Lus10009592.g, Lus10009602.g,
Lus10009660.g, Lus10009683.g, Lus10009710.g, Lus10009719.g, Lus10009749.g, Lus10009770.g, Lus10009791.g, Lus10009815.g, Lus10009834.g, Lus10009837.g, Lus10009847.g, Lus10009851.g, Lus10009859.g, Lus10009861.g, Lus10009878.g, Lus10009889.g, Lus10009923.g, Lus10009947.g, Lus10009954.g, Lus10010004.g, Lus10010005.g, Lus10010025.g, Lus10010047.g, Lus10010058.g, Lus10010073.g,
Lus10010092.g, Lus10010101.g, Lus10010104.g, Lus10010129.g, Lus10010163.g, Lus10010206.g, Lus10010263.g, Lus10010272.g, Lus10010291.g, Lus10010361.g, Lus10010421.g, Lus10010425.g, Lus10010427.g, Lus10010456.g, Lus10010462.g, Lus10010463.g, Lus10010493.g, Lus10010508.g, Lus10010520.g, Lus10010527.g, Lus10010535.g, Lus10010560.g, Lus10010607.g, Lus10010614.g, Lus10010624.g,
Lus10010630.g, Lus10010639.g, Lus10010660.g, Lus10010693.g, Lus10010707.g, Lus10010728.g, Lus10010748.g, Lus10010786.g, Lus10010795.g, Lus10010796.g, Lus10010820.g, Lus10010833.g, Lus10010838.g, Lus10010871.g, Lus10010872.g, Lus10010933.g, Lus10010959.g, Lus10010986.g, Lus10011001.g, Lus10011015.g, Lus10011021.g, Lus10011060.g, Lus10011065.g, Lus10011096.g, Lus10011103.g,
Lus10011115.g, Lus10011137.g, Lus10011208.g, Lus10011245.g, Lus10011281.g, Lus10011285.g, Lus10011290.g, Lus10011295.g, Lus10011306.g, Lus10011332.g, Lus10011343.g, Lus10011361.g, Lus10011398.g, Lus10011412.g, Lus10011449.g, Lus10011451.g, Lus10011462.g, Lus10011467.g, Lus10011478.g, Lus10011483.g, Lus10011491.g, Lus10011498.g, Lus10011507.g, Lus10011571.g, Lus10011572.g,
Lus10011576.g, Lus10011582.g, Lus10011585.g, Lus10011616.g, Lus10011637.g, Lus10011642.g, Lus10011660.g, Lus10011670.g, Lus10011680.g, Lus10011691.g, Lus10011748.g, Lus10011756.g, Lus10011757.g, Lus10011783.g, Lus10011841.g, Lus10011842.g, Lus10011851.g, Lus10011874.g, Lus10011878.g, Lus10011924.g, Lus10011929.g, Lus10011963.g, Lus10011988.g, Lus10012051.g, Lus10012071.g,
Lus10012099.g, Lus10012100.g, Lus10012124.g, Lus10012168.g, Lus10012169.g, Lus10012175.g, Lus10012214.g, Lus10012217.g, Lus10012219.g, Lus10012239.g, Lus10012261.g, Lus10012262.g, Lus10012271.g, Lus10012272.g, Lus10012275.g, Lus10012313.g, Lus10012321.g, Lus10012329.g, Lus10012383.g, Lus10012387.g, Lus10012505.g, Lus10012510.g, Lus10012514.g, Lus10012535.g, Lus10012538.g,
Lus10012552.g, Lus10012556.g, Lus10012563.g, Lus10012587.g, Lus10012603.g, Lus10012611.g, Lus10012612.g, Lus10012619.g, Lus10012648.g, Lus10012649.g, Lus10012670.g, Lus10012678.g, Lus10012713.g, Lus10012753.g, Lus10012773.g, Lus10012775.g, Lus10012797.g, Lus10012802.g, Lus10012825.g, Lus10012837.g, Lus10012921.g, Lus10012924.g, Lus10012951.g, Lus10012970.g, Lus10013002.g,
Lus10013029.g, Lus10013068.g, Lus10013078.g, Lus10013080.g, Lus10013121.g, Lus10013167.g, Lus10013235.g, Lus10013250.g, Lus10013251.g, Lus10013280.g, Lus10013285.g, Lus10013334.g, Lus10013353.g, Lus10013361.g, Lus10013378.g, Lus10013416.g, Lus10013433.g, Lus10013460.g, Lus10013465.g, Lus10013475.g, Lus10013476.g, Lus10013488.g, Lus10013494.g, Lus10013519.g, Lus10013544.g,
Lus10013576.g, Lus10013589.g, Lus10013608.g, Lus10013630.g, Lus10013634.g, Lus10013656.g, Lus10013674.g, Lus10013680.g, Lus10013687.g, Lus10013688.g, Lus10013693.g, Lus10013714.g, Lus10013717.g, Lus10013726.g, Lus10013747.g, Lus10013752.g, Lus10013756.g, Lus10013757.g, Lus10013781.g, Lus10013788.g, Lus10013834.g, Lus10013835.g, Lus10013891.g, Lus10013942.g, Lus10013968.g,
Lus10013993.g, Lus10013997.g, Lus10014037.g, Lus10014048.g, Lus10014055.g, Lus10014059.g, Lus10014060.g, Lus10014061.g, Lus10014076.g, Lus10014089.g, Lus10014093.g, Lus10014153.g, Lus10014224.g, Lus10014232.g, Lus10014260.g, Lus10014264.g, Lus10014266.g, Lus10014319.g, Lus10014327.g, Lus10014328.g, Lus10014380.g, Lus10014390.g, Lus10014392.g, Lus10014396.g, Lus10014427.g,
Lus10014430.g, Lus10014440.g, Lus10014455.g, Lus10014462.g, Lus10014464.g, Lus10014510.g, Lus10014517.g, Lus10014531.g, Lus10014541.g, Lus10014598.g, Lus10014610.g, Lus10014617.g, Lus10014628.g, Lus10014632.g, Lus10014636.g, Lus10014668.g, Lus10014729.g, Lus10014733.g, Lus10014761.g, Lus10014764.g, Lus10014787.g, Lus10014821.g, Lus10014827.g, Lus10014832.g, Lus10014850.g,
Lus10014852.g, Lus10014869.g, Lus10014870.g, Lus10014892.g, Lus10014897.g, Lus10014906.g, Lus10014929.g, Lus10014934.g, Lus10014948.g, Lus10014981.g, Lus10014996.g, Lus10015020.g, Lus10015021.g, Lus10015054.g, Lus10015080.g, Lus10015085.g, Lus10015086.g, Lus10015107.g, Lus10015138.g, Lus10015140.g, Lus10015154.g, Lus10015192.g, Lus10015209.g, Lus10015238.g, Lus10015274.g,
Lus10015302.g, Lus10015323.g, Lus10015362.g, Lus10015368.g, Lus10015382.g, Lus10015393.g, Lus10015418.g, Lus10015425.g, Lus10015434.g, Lus10015448.g, Lus10015480.g, Lus10015492.g, Lus10015493.g, Lus10015505.g, Lus10015526.g, Lus10015532.g, Lus10015538.g, Lus10015540.g, Lus10015549.g, Lus10015568.g, Lus10015572.g, Lus10015573.g, Lus10015584.g, Lus10015594.g, Lus10015635.g,
Lus10015640.g, Lus10015700.g, Lus10015715.g, Lus10015720.g, Lus10015761.g, Lus10015809.g, Lus10015824.g, Lus10015849.g, Lus10015859.g, Lus10015879.g, Lus10015896.g, Lus10015900.g, Lus10015924.g, Lus10016014.g, Lus10016017.g, Lus10016022.g, Lus10016032.g, Lus10016053.g, Lus10016087.g, Lus10016089.g, Lus10016102.g, Lus10016126.g, Lus10016127.g, Lus10016133.g, Lus10016141.g,
Lus10016154.g, Lus10016203.g, Lus10016238.g, Lus10016261.g, Lus10016295.g, Lus10016299.g, Lus10016307.g, Lus10016397.g, Lus10016422.g, Lus10016454.g, Lus10016518.g, Lus10016525.g, Lus10016526.g, Lus10016545.g, Lus10016581.g, Lus10016584.g, Lus10016608.g, Lus10016609.g, Lus10016617.g, Lus10016622.g, Lus10016623.g, Lus10016636.g, Lus10016652.g, Lus10016657.g, Lus10016717.g,
Lus10016747.g, Lus10016799.g, Lus10016817.g, Lus10016855.g, Lus10016857.g, Lus10016858.g, Lus10016870.g, Lus10016874.g, Lus10016943.g, Lus10016964.g, Lus10016972.g, Lus10016980.g, Lus10017003.g, Lus10017015.g, Lus10017068.g, Lus10017078.g, Lus10017104.g, Lus10017128.g, Lus10017137.g, Lus10017147.g, Lus10017187.g, Lus10017195.g, Lus10017196.g, Lus10017197.g, Lus10017223.g,
Lus10017315.g, Lus10017330.g, Lus10017341.g, Lus10017399.g, Lus10017407.g, Lus10017439.g, Lus10017466.g, Lus10017479.g, Lus10017495.g, Lus10017496.g, Lus10017537.g, Lus10017562.g, Lus10017568.g, Lus10017572.g, Lus10017622.g, Lus10017623.g, Lus10017626.g, Lus10017635.g, Lus10017637.g, Lus10017642.g, Lus10017651.g, Lus10017708.g, Lus10017723.g, Lus10017756.g, Lus10017768.g,
Lus10017779.g, Lus10017811.g, Lus10017840.g, Lus10017885.g, Lus10017892.g, Lus10017911.g, Lus10017938.g, Lus10017939.g, Lus10017946.g, Lus10017994.g, Lus10018046.g, Lus10018051.g, Lus10018052.g, Lus10018067.g, Lus10018070.g, Lus10018073.g, Lus10018094.g, Lus10018110.g, Lus10018115.g, Lus10018116.g, Lus10018131.g, Lus10018152.g, Lus10018170.g, Lus10018192.g, Lus10018288.g,
Lus10018307.g, Lus10018315.g, Lus10018322.g, Lus10018332.g, Lus10018402.g, Lus10018407.g, Lus10018432.g, Lus10018437.g, Lus10018474.g, Lus10018480.g, Lus10018556.g, Lus10018560.g, Lus10018587.g, Lus10018595.g, Lus10018610.g, Lus10018633.g, Lus10018662.g, Lus10018676.g, Lus10018677.g, Lus10018684.g, Lus10018685.g, Lus10018689.g, Lus10018693.g, Lus10018695.g, Lus10018696.g,
Lus10018724.g, Lus10018726.g, Lus10018727.g, Lus10018728.g, Lus10018736.g, Lus10018748.g, Lus10018753.g, Lus10018755.g, Lus10018773.g, Lus10018795.g, Lus10018815.g, Lus10018862.g, Lus10018863.g, Lus10018867.g, Lus10018888.g, Lus10018900.g, Lus10019005.g, Lus10019016.g, Lus10019017.g, Lus10019026.g, Lus10019047.g, Lus10019077.g, Lus10019120.g, Lus10019136.g, Lus10019208.g,
Lus10019209.g, Lus10019237.g, Lus10019240.g, Lus10019242.g, Lus10019252.g, Lus10019253.g, Lus10019273.g, Lus10019325.g, Lus10019331.g, Lus10019344.g, Lus10019345.g, Lus10019387.g, Lus10019397.g, Lus10019408.g, Lus10019418.g, Lus10019453.g, Lus10019492.g, Lus10019493.g, Lus10019494.g, Lus10019496.g, Lus10019505.g, Lus10019507.g, Lus10019516.g, Lus10019537.g, Lus10019578.g,
Lus10019642.g, Lus10019646.g, Lus10019647.g, Lus10019650.g, Lus10019651.g, Lus10019659.g, Lus10019666.g, Lus10019667.g, Lus10019672.g, Lus10019695.g, Lus10019720.g, Lus10019754.g, Lus10019762.g, Lus10019774.g, Lus10019821.g, Lus10019822.g, Lus10019825.g, Lus10019830.g, Lus10019842.g, Lus10019865.g, Lus10019875.g, Lus10019879.g, Lus10019902.g, Lus10019923.g, Lus10019942.g,
Lus10019948.g, Lus10019956.g, Lus10019958.g, Lus10019959.g, Lus10019976.g, Lus10019986.g, Lus10020012.g, Lus10020055.g, Lus10020075.g, Lus10020094.g, Lus10020095.g, Lus10020196.g, Lus10020217.g, Lus10020254.g, Lus10020281.g, Lus10020286.g, Lus10020321.g, Lus10020342.g, Lus10020347.g, Lus10020363.g, Lus10020389.g, Lus10020393.g, Lus10020435.g, Lus10020483.g, Lus10020540.g,
Lus10020576.g, Lus10020597.g, Lus10020610.g, Lus10020635.g, Lus10020652.g, Lus10020744.g, Lus10020765.g, Lus10020794.g, Lus10020797.g, Lus10020803.g, Lus10020876.g, Lus10020930.g, Lus10020943.g, Lus10020998.g, Lus10021038.g, Lus10021064.g, Lus10021066.g, Lus10021123.g, Lus10021127.g, Lus10021131.g, Lus10021140.g, Lus10021166.g, Lus10021192.g, Lus10021205.g, Lus10021225.g,
Lus10021227.g, Lus10021263.g, Lus10021305.g, Lus10021327.g, Lus10021401.g, Lus10021411.g, Lus10021416.g, Lus10021430.g, Lus10021443.g, Lus10021451.g, Lus10021458.g, Lus10021493.g, Lus10021495.g, Lus10021516.g, Lus10021551.g, Lus10021552.g, Lus10021569.g, Lus10021582.g, Lus10021583.g, Lus10021589.g, Lus10021602.g, Lus10021604.g, Lus10021622.g, Lus10021623.g, Lus10021642.g,
Lus10021659.g, Lus10021729.g, Lus10021747.g, Lus10021754.g, Lus10021797.g, Lus10021819.g, Lus10021820.g, Lus10021823.g, Lus10021878.g, Lus10021881.g, Lus10021887.g, Lus10021892.g, Lus10021901.g, Lus10021903.g, Lus10021918.g, Lus10021928.g, Lus10021942.g, Lus10021969.g, Lus10021987.g, Lus10022010.g, Lus10022016.g, Lus10022097.g, Lus10022116.g, Lus10022222.g, Lus10022290.g
